A KEGG organism pathway
Organism: Delftia lacustris (Prokaryotes > Bacteria > Betaproteobacteria > Delftia)
Projected from a reference pathway through KEGG orthologs, so not all of it need apply to this organism.

Reaction sequence 1:
1) 5-Phospho-alpha-D-ribose 1-diphosphate <=> 1-(5-Phospho-D-ribosyl)-ATP. 1-(5-Phospho-D-ribosyl)-ATP + Diphosphate <=> ATP + 5-Phospho-alpha-D-ribose 1-diphosphate (R01071, EC 2.4.2.17). Catalysed by ATP phosphoribosyltransferase: I6G47_28130; ATP phosphoribosyltransferase regulatory subunit: I6G47_30985.
2) 1-(5-Phospho-D-ribosyl)-ATP => Phosphoribosyl-AMP. 1-(5-Phospho-D-ribosyl)-ATP + H2O <=> Phosphoribosyl-AMP + Diphosphate (R04035, EC 3.6.1.31). Catalysed by phosphoribosyl-ATP pyrophosphohydrolase: I6G47_28010.
3) Phosphoribosyl-AMP => 5-(5-Phospho-D-ribosylaminoformimino)-1-(5-phosphoribosyl)-imidazole-4-carboxamide. Phosphoribosyl-AMP + H2O <=> 5-(5-Phospho-D-ribosylaminoformimino)-1-(5-phosphoribosyl)-imidazole-4-carboxamide (R04037, EC 3.5.4.19). Catalysed by phosphoribosyl-AMP cyclohydrolase: hisI (I6G47_26105), hisI (I6G47_28015).
4) 5-(5-Phospho-D-ribosylaminoformimino)-1-(5-phosphoribosyl)-imidazole-4-carboxamide <=> N-(5'-Phospho-D-1'-ribulosylformimino)-5-amino-1-(5''-phospho-D-ribosyl)-4-imidazolecarboxamide (R04640, EC 5.3.1.16). Catalysed by phosphoribosylformimino-5-aminoimidazole carboxamide ribotide isomerase: hisA (I6G47_28170).
5) N-(5'-Phospho-D-1'-ribulosylformimino)-5-amino-1-(5''-phospho-D-ribosyl)-4-imidazolecarboxamide => D-erythro-1-(Imidazol-4-yl)glycerol 3-phosphate. N-(5'-Phospho-D-1'-ribulosylformimino)-5-amino-1-(5''-phospho-D-ribosyl)-4-imidazolecarboxamide + L-Glutamine <=> D-erythro-1-(Imidazol-4-yl)glycerol 3-phosphate + 1-(5'-Phosphoribosyl)-5-amino-4-imidazolecarboxamide + L-Glutamate (R04558, EC 4.3.2.10). Catalysed by imidazole glycerol-phosphate synthase subunit HisF: hisF (I6G47_28020); imidazole glycerol-phosphate synthase subunit HisH: hisH (I6G47_28165).
6) D-erythro-1-(Imidazol-4-yl)glycerol 3-phosphate => 3-(Imidazol-4-yl)-2-oxopropyl phosphate. D-erythro-1-(Imidazol-4-yl)glycerol 3-phosphate <=> 3-(Imidazol-4-yl)-2-oxopropyl phosphate + H2O (R03457, EC 4.2.1.19). Catalysed by imidazoleglycerol-phosphate dehydratase: hisB (I6G47_28160).
7) 3-(Imidazol-4-yl)-2-oxopropyl phosphate <=> L-Histidinol phosphate. L-Histidinol phosphate + 2-Oxoglutarate <=> 3-(Imidazol-4-yl)-2-oxopropyl phosphate + L-Glutamate (R03243, EC 2.6.1.9). Catalysed by histidinol-phosphate aminotransferase: I6G47_10210, I6G47_22475, I6G47_28155.
8) L-Histidinol phosphate => L-Histidinol. L-Histidinol phosphate + H2O <=> L-Histidinol + Orthophosphate (R03013, EC 3.1.3.15). Catalysed by histidinol-phosphatase: I6G47_13600.
9) L-Histidinol => L-Histidinal. L-Histidinol + NAD+ <=> L-Histidinal + NADH + H+ (R03012, EC 1.1.1.23). Catalysed by histidinol dehydrogenase: hisD (I6G47_28140).
10) L-Histidinal => L-Histidine. L-Histidinal + H2O + NAD+ <=> L-Histidine + NADH + H+ (R01163, EC 1.1.1.23). Catalysed by histidinol dehydrogenase: hisD.

Reaction sequence 2:
1) L-Histidine => Urocanate. L-Histidine <=> Urocanate + Ammonia (R01168, EC 4.3.1.3). Catalysed by histidine ammonia-lyase: hutH (I6G47_22450).
2) Urocanate => 4-Imidazolone-5-propanoate. 4-Imidazolone-5-propanoate <=> Urocanate + H2O (R02914, EC 4.2.1.49). Catalysed by urocanate hydratase: I6G47_22455.
3) 4-Imidazolone-5-propanoate => N-Formimino-L-glutamate. 4-Imidazolone-5-propanoate + H2O <=> N-Formimino-L-glutamate (R02288, EC 3.5.2.7). Catalysed by imidazolonepropionase: I6G47_22465.
4) N-Formimino-L-glutamate => N-Formyl-L-glutamate. N-Formimino-L-glutamate + H2O <=> N-Formyl-L-glutamate + Ammonia (R02286, EC 3.5.3.13). Catalysed by formimidoylglutamate deiminase: I6G47_22480.
5) N-Formyl-L-glutamate => L-Glutamate. N-Formyl-L-glutamate + H2O <=> Formate + L-Glutamate (R00525, EC 3.5.1.68). Catalysed by N-formylglutamate deformylase: hutG (I6G47_22485).

Further reactions:
* L-Glutamate + L-Cysteine => gamma-L-Glutamyl-L-cysteine. ATP + L-Glutamate + L-Cysteine <=> ADP + Orthophosphate + gamma-L-Glutamyl-L-cysteine (R00894, EC 6.3.2.2). Catalysed by glutamate---cysteine ligase: gshA (I6G47_11855), gshA (I6G47_21430).
* L-Histidine => Hercynine. L-Histidine + 3 S-Adenosyl-L-methionine + H+ <=> Hercynine + 3 S-Adenosyl-L-homocysteine (R01169, EC 2.1.1.44). Catalysed by L-histidine Nalpha-methyltransferase: egtD (I6G47_31940).
* Imidazole-4-acetaldehyde => Imidazole-4-acetate. Imidazole-4-acetaldehyde + NAD+ + H2O <=> Imidazole-4-acetate + NADH + H+ (R04065, EC 1.2.1.3). Catalysed by aldehyde dehydrogenase (NAD+): I6G47_23950, I6G47_31670.

This pathway is Histidine metabolism - Delftia lacustris.
KEGG pathway dla00340
Class: Metabolism > Amino acid metabolism

Modules complete in this genome:
* Histidine biosynthesis, PRPP => histidine (M00026)
* Histidine degradation, histidine => N-formiminoglutamate => glutamate (M00045)
